TCA cycle in Gallibacterium anatis UMN179

Genome GCF_000209675.1 (Gammaproteobacteria); 12 of 16 orthologous groups present.

- GltA, Citrate synthase (COG0372; EC 2.3.3.16): UMN179_RS01955 (WP_013745220.1, 428 aa), UMN179_RS02625 (WP_013745346.1, 369 aa)
  oxaloacetate + acetyl-CoA + H2O = citrate + CoA + H(+)
- AcnA, Aconitase A (COG1048; EC 4.2.1.3): UMN179_RS02620 (WP_013745345.1, 864 aa)
  citrate = D-threo-isocitrate
- AcnB, Aconitase B (COG1049; EC 4.2.1.3): UMN179_RS09725 (WP_013746711.1, 868 aa)
  citrate = D-threo-isocitrate
- Icd, Isocitrate dehydrogenase (COG0538; EC 1.1.1.42): UMN179_RS02590 (WP_013745339.1, 417 aa)
  D-threo-isocitrate + NADP(+) = 2-oxoglutarate + CO2 + NADPH
- LeuB, Isocitrate dehydrogenase (COG0473; EC 1.1.1.42): UMN179_RS03405 (WP_013745492.1, 360 aa)
  D-threo-isocitrate + NADP(+) = 2-oxoglutarate + CO2 + NADPH
- SucA, 2-oxoglutarate dehydrogenase complex, dehydrogenase (E1) component (COG0567; EC 1.2.4.2): UMN179_RS01950 (WP_013745219.1, 937 aa)
  N(6)-[(R)-lipoyl]-L-lysyl-[protein] + 2-oxoglutarate + H(+) = N(6)-[(R)-S(8)-succinyldihydrolipoyl]-L-lysyl-[protein] + CO2
- SucD, Succinyl-CoA synthetase, alpha subunit (COG0074; EC 6.2.1.5): UMN179_RS01935 (WP_013745216.1, 289 aa)
  succinate + ATP + CoA = succinyl-CoA + ADP + phosphate
- SucC, Succinyl-CoA synthetase, beta subunit (COG0045; EC 6.2.1.5): UMN179_RS01940 (WP_013745217.1, 388 aa)
  succinate + ATP + CoA = succinyl-CoA + ADP + phosphate
- SdhA, Succinate dehydrogenase, flavoprotein subunit (COG1053; EC 1.3.5.1): UMN179_RS03850 (WP_026210957.1, 596 aa)
  a quinone + succinate = fumarate + a quinol
- SdhB/FrdB, Succinate dehydrogenase, Fe-S protein subunit (COG0479; EC 1.3.5.1): UMN179_RS03845 (WP_013745579.1, 257 aa)
  a quinone + succinate = fumarate + a quinol
- FumC, Fumarase hydratase, class II (COG0114; EC 4.2.1.2): UMN179_RS00375 (WP_013744899.1, 464 aa)
  (S)-malate = fumarate + H2O
- Mdh, Malate dehydrogenase (COG0039; EC 1.1.1.37): UMN179_RS01355 (WP_013745096.1, 310 aa), UMN179_RS05185 (WP_237699490.1, 305 aa)
  (S)-malate + NAD(+) = oxaloacetate + NADH + H(+)
Not found in this genome: IcdM (COG2838), TtdA (COG1951), FumA (COG1838), AllD (COG2055)
